L-arginine biosynthesis in Acanthochromis polyacanthus

Class: Amino-acid biosynthesis. Proteins placed by automatic annotation (unreviewed entries).

Sub-pathway: L-arginine from L-ornithine and carbamoyl phosphate
Step 2 of 3: argininosuccinate synthase (EC 6.3.4.5). Genes: ENSAPOG00000016183.1 (A0A3Q1G509)
  L-citrulline + L-aspartate + ATP = 2-(N(omega)-L-arginino)succinate + AMP + diphosphate + H(+) [RHEA:10932]
